Calvin cycle in Pseudotabrizicola algicola

Class: Carbohydrate biosynthesis. Proteins placed by automatic annotation (unreviewed entries).

Other members. Genes: G3572_08900 (A0A6B3RMB8), G3572_20605 (A0A6B3RZN5)
